Glycolysis in Acinetobacter celticus

Class: Carbohydrate degradation. Proteins placed by automatic annotation (unreviewed entries).

Sub-pathway: D-glyceraldehyde 3-phosphate and glycerone phosphate from D-glucose
Step 2 of 4: glucose-6-phosphate isomerase (EC 5.3.1.9). Genes: pgi (BBP83_01975, A0A1C3D0N1)
  alpha-D-glucose 6-phosphate = beta-D-fructose 6-phosphate [RHEA:11816]
Step 4 of 4: fructose-bisphosphate aldolase (EC 4.1.2.13). Genes: BBP83_12795 (A0A1C3CTG9)
  beta-D-fructose 1,6-bisphosphate = D-glyceraldehyde 3-phosphate + dihydroxyacetone phosphate [RHEA:14729]

Sub-pathway: D-glyceraldehyde 3-phosphate from glycerone phosphate
Step 1 of 1: triose-phosphate isomerase (EC 5.3.1.1). Genes: tpiA (BBP83_12000, A0A1C3CTX0)
  D-glyceraldehyde 3-phosphate = dihydroxyacetone phosphate [RHEA:18585]

Sub-pathway: pyruvate from D-glyceraldehyde 3-phosphate
Step 2 of 5: phosphoglycerate kinase (EC 2.7.2.3). Genes: pgk (BBP83_12805, A0A1C3CTI2)
  (2R)-3-phosphoglycerate + ATP = (2R)-3-phospho-glyceroyl phosphate + ADP [RHEA:14801]
Step 3 of 5: phosphoglycerate mutase (2,3-diphosphoglycerate-dependent) (EC 5.4.2.11); phosphoglycerate mutase (2,3-diphosphoglycerate-independent) (EC 5.4.2.12). Genes: gpmI (BBP83_12170, A0A1C3CTZ1)
  (2R)-2-phosphoglycerate = (2R)-3-phosphoglycerate [RHEA:15901]
Step 4 of 5: phosphopyruvate hydratase (EC 4.2.1.11). Genes: eno (BBP83_05860, A0A1C3CW45)
  (2R)-2-phosphoglycerate = phosphoenolpyruvate + H2O [RHEA:10164]
